One subsystem of EMBL GEMs Salinivirga cyanobacteriivorans L21 Spi D4, a genome-scale metabolic model of Salinivirga cyanobacteriivorans L21 Spi D4: 6 reactions and 4 genes.
The model file names no subsystems; reactions are grouped by the subsystem or pathway that their identifiers have in BiGG, VMH, KEGG or MetaCyc, so a group may be only a fragment of its pathway.

reaction | equation | compartment | EC | gene rule | PMID
Lysine oxygenase | L-Lysine + O2 => CO2 + H+ + H2O + 5-Aminopentanamide | cytosol | 1.13.12.2 | - | -
APENTAMAH | H2O + 5-Aminopentanamide => 5-Aminopentanoate + Ammonia | cytosol | 3.5.1.30 | WP_057954220.1 | -
5-aminopentanoate:2-oxoglutarate aminotransferase | 2-Oxoglutarate + 5-Aminopentanoate <=> L-Glutamate + 5-Oxopentanoate | cytosol | 2.6.1.48 | - | -
Glutarate-semialdehyde:NAD+ oxidoreductase | H2O + NAD+ + 5-Oxopentanoate => 2 H+ + NADH + Glutarate | cytosol | 1.2.1.20 | WP_057951719.1 or WP_057951838.1 | -
Glutaryl-CoA synthetase | ATP + CoA + Glutarate => ADP + Phosphate + Glutaryl-CoA | cytosol | 6.2.1.6 | WP_057954446.1 | -
Glutaryl-CoA dehydrogenase (citosol) | FAD + H+ + Glutaryl-CoA => Crotonoyl-CoA + CO2 + FADH2 | cytosol | 1.3.99.7 | - | -

Subsystem: Lysine metabolism